Enterobactin biosynthesis in Atopomonas hussainii

Class: Siderophore biosynthesis. Proteins placed by automatic annotation (unreviewed entries).

Member. Genes: SAMN05216214_105130 (A0A1H7K278)
  apo-[aryl-carrier protein] + CoA = holo-[aryl-carrier protein] + adenosine 3',5'-bisphosphate + H(+) [RHEA:48404]
  apo-[peptidyl-carrier protein] + CoA = holo-[peptidyl-carrier protein] + adenosine 3',5'-bisphosphate + H(+) [RHEA:46228]
